Phenylacetate degradation in Pseudomonas segetis

Class: Aromatic compound metabolism. Proteins placed by automatic annotation (unreviewed entries).

Member: phenylacetate--CoA ligase (EC 6.2.1.30). Genes: SAMN05216255_3510 (A0A239HPY5)
  2-phenylacetate + ATP + CoA = phenylacetyl-CoA + AMP + diphosphate [RHEA:20956]
